Organism: Candidatus Omnitrophus magneticus. Proteins placed by automatic annotation (unreviewed entries).

Sub-pathway: S-adenosyl-L-methionine from L-methionine
Step 1 of 1: methionine adenosyltransferase (EC 2.5.1.6). Genes: metK (OMAG_001912, A0A0F0CLN7)
  L-methionine + ATP + H2O = S-adenosyl-L-methionine + phosphate + diphosphate [RHEA:21080]

Pathway: S-adenosyl-L-methionine biosynthesis (amino-acid biosynthesis) in Candidatus Omnitrophus magneticus.
